Spermidine biosynthesis in Chromobacterium alticapitis

Class: Amine and polyamine biosynthesis. Proteins placed by automatic annotation (unreviewed entries).

Sub-pathway: spermidine from putrescine
Step 1 of 1: spermidine synthase (EC 2.5.1.16). Genes: speE (C2I19_14020, A0A2S5DEF4)
  S-adenosyl 3-(methylsulfanyl)propylamine + putrescine = S-methyl-5'-thioadenosine + spermidine + H(+) [RHEA:12721]
